Pathway: beta-Lactam resistance - Botrimarina mediterranea
KEGG pathway bmei01501
Organism: Botrimarina mediterranea (Prokaryotes > Bacteria > Planctomycetota > Botrimarina)
Derived from the reference map by orthology, which does not show that the pathway is active here.
Class: Human Diseases > Drug resistance: antimicrobial

[Interactions and regulation (reference wiring, genes placed by orthology)]
  beta-Lactam antibiotics inhibits the complex of mdtC group (mdtC, mexB, bepE_2, bepE_3) + cusB_3/bepF_1/Spa11_16030 [acrA] + cusC group (cusC, Spa11_09510 [tolC], Spa11_11850 [tolC], Spa11_33090 [tolC]).
  beta-Lactam antibiotics indirectly activates Spa11_25870 [ampG] and oppA/oppB/oppC.

[Genes]
  Spa11_25870: muropeptide transporter [K08218]
  oppA (Spa11_12040): Oligopeptide-binding protein OppA precursor [K15580]
  oppB (Spa11_12030): Oligopeptide transport system permease protein OppB [K15581]
  oppC (Spa11_12020): Oligopeptide transport system permease protein OppC [K15582]
  blaI_1 (Spa11_25090): Penicillinase repressor [K02171]
  blaI_2 (Spa11_25100): Penicillinase repressor [K02171]
  blaI_3 (Spa11_42830): Penicillinase repressor [K02171]
  blaI_4 (Spa11_43080): Penicillinase repressor [K02171]
  Spa11_16030: putative efflux pump membrane fusion protein [K03585]
  cusB_3 (Spa11_22570): Cation efflux system protein CusB precursor [K03585]
  bepF_1 (Spa11_27100): Efflux pump periplasmic linker BepF [K03585]
  mdtC (Spa11_16040): Multidrug resistance protein MdtC [K18138]
  mexB (Spa11_22560): Multidrug resistance protein MexB [K18138]
  bepE_2 (Spa11_27110): Efflux pump membrane transporter BepE [K18138]
  bepE_3 (Spa11_30180): Efflux pump membrane transporter BepE [K18138]
  cusC (Spa11_27120): Cation efflux system protein CusC precursor [K18139]
  Spa11_09510: Outer membrane efflux protein [K12340]
  Spa11_11850: Outer membrane efflux protein [K12340]
  Spa11_33090: outer membrane channel protein [K12340]
